Scf01630.g25153 targets
Utricularia gibba, PlantRegMap

Method: promoter scan with the factor's binding motif, no further support

Genes with the motif in their promoter (494):
ctg09942.g26575 ctg11496.g26743 ctg13038.g26885 ctg13594.g26934 ctg15648.g27081 ctg18620.g27281 ctg20773.g27405 ctg20840.g27411 ctg21847.g27453 ctg22093.g27468 ctg32230.g27842 ctg43536.g28158 Scf00001.g104 Scf00001.g169 Scf00001.g182 Scf00001.g183 Scf00001.g192 Scf00001.g193 Scf00001.g20 Scf00001.g280 Scf00001.g286 Scf00001.g313 Scf00001.g53 Scf00002.g486 Scf00002.g509
Scf00002.g515 Scf00003.g610 Scf00004.g834 Scf00004.g846 Scf00004.g856 Scf00004.g893 Scf00005.g973 Scf00005.g992 Scf00006.g1163 Scf00007.g1282 Scf00007.g1283 Scf00008.g1371 Scf00009.g1500 Scf00009.g1503 Scf00010.g1704 Scf00011.g1710 Scf00011.g1802 Scf00011.g1803 Scf00012.g1939 Scf00013.g1996 Scf00014.g2073 Scf00014.g2125 Scf00014.g2129 Scf00015.g2270 Scf00016.g2279
Scf00016.g2287 Scf00016.g2330 Scf00018.g2549 Scf00018.g2605 Scf00018.g2613 Scf00019.g2648 Scf00020.g2754 Scf00020.g2766 Scf00021.g2885 Scf00021.g2896 Scf00023.g3138 Scf00024.g3236 Scf00024.g3243 Scf00025.g3322 Scf00026.g3357 Scf00026.g3395 Scf00027.g3465 Scf00027.g3466 Scf00027.g3521 Scf00028.g3540 Scf00028.g3555 Scf00031.g3927 Scf00032.g3962 Scf00032.g4010 Scf00034.g4132
Scf00035.g4241 Scf00036.g4338 Scf00036.g4340 Scf00037.g4411 Scf00039.g4598 Scf00040.g4658 Scf00041.g4794 Scf00042.g4864 Scf00043.g4948 Scf00043.g4949 Scf00044.g4972 Scf00044.g4985 Scf00044.g4990 Scf00044.g4995 Scf00044.g4996 Scf00044.g5016 Scf00045.g5081 Scf00046.g5160 Scf00046.g5196 Scf00047.g5245 Scf00048.g5332 Scf00048.g5336 Scf00048.g5346 Scf00049.g5389 Scf00049.g5418
Scf00050.g5429 Scf00050.g5430 Scf00050.g5464 Scf00050.g5485 Scf00051.g5514 Scf00052.g5601 Scf00052.g5623 Scf00053.g5690 Scf00054.g5749 Scf00055.g5832 Scf00056.g5895 Scf00056.g5896 Scf00060.g6171 Scf00060.g6186 Scf00060.g6189 Scf00061.g6236 Scf00062.g6307 Scf00063.g6414 Scf00064.g6455 Scf00065.g6504 Scf00065.g6527 Scf00067.g6594 Scf00068.g6665 Scf00068.g6683 Scf00068.g6685
Scf00069.g6737 Scf00069.g6740 Scf00070.g6779 Scf00072.g6866 Scf00072.g6911 Scf00073.g6965 Scf00074.g7001 Scf00076.g7122 Scf00078.g7209 Scf00079.g7284 Scf00079.g7315 Scf00080.g7350 Scf00080.g7361 Scf00081.g7410 Scf00081.g7431 Scf00081.g7437 Scf00081.g7440 Scf00082.g7522 Scf00083.g7551 Scf00083.g7552 Scf00084.g7589 Scf00085.g7656 Scf00086.g7690 Scf00089.g7880 Scf00091.g7963
Scf00093.g8101 Scf00093.g8115 Scf00094.g8124 Scf00094.g8178 Scf00096.g8251 Scf00096.g8277 Scf00096.g8283 Scf00097.g8293 Scf00097.g8306 Scf00097.g8307 Scf00097.g8309 Scf00098.g8382 Scf00099.g8415 Scf00100.g8438 Scf00100.g8453 Scf00100.g8454 Scf00102.g8550 Scf00102.g8555 Scf00102.g8585 Scf00103.g8621 Scf00109.g8904 Scf00111.g9010 Scf00113.g9107 Scf00114.g9140 Scf00121.g9500
Scf00123.g9580 Scf00123.g9616 Scf00124.g9633 Scf00126.g9743 Scf00127.g9776 Scf00128.g9818 Scf00130.g9881 Scf00133.g10039 Scf00133.g10050 Scf00134.g10077 Scf00134.g10091 Scf00139.g10216 Scf00139.g10217 Scf00139.g10246 Scf00145.g10440 Scf00145.g10443 Scf00145.g10444 Scf00147.g10500 Scf00148.g10566 Scf00149.g10617 Scf00149.g10629 Scf00150.g10654 Scf00150.g10665 Scf00151.g10700 Scf00152.g10719
Scf00153.g10748 Scf00156.g10849 Scf00161.g11065 Scf00161.g11085 Scf00163.g11172 Scf00164.g11193 Scf00164.g11207 Scf00164.g11221 Scf00166.g11278 Scf00166.g11279 Scf00167.g11295 Scf00169.g11382 Scf00170.g11422 Scf00170.g11431 Scf00173.g11491 Scf00173.g11494 Scf00181.g11717 Scf00185.g11831 Scf00187.g11900 Scf00187.g11910 Scf00191.g12009 Scf00191.g12027 Scf00193.g12072 Scf00193.g12080 Scf00197.g12238
Scf00198.g12288 Scf00203.g12428 Scf00203.g12451 Scf00205.g12517 Scf00209.g12627 Scf00209.g12630 Scf00211.g12701 Scf00211.g12702 Scf00214.g12796 Scf00222.g13042 Scf00222.g13045 Scf00222.g13057 Scf00226.g13137 Scf00226.g13140 Scf00228.g13197 Scf00230.g13259 Scf00231.g13295 Scf00236.g13464 Scf00237.g13472 Scf00238.g13510 Scf00239.g13532 Scf00246.g13701 Scf00249.g13752 Scf00251.g13804 Scf00251.g13807
Scf00256.g13936 Scf00257.g13956 Scf00257.g13969 Scf00257.g13970 Scf00259.g14010 Scf00260.g14030 Scf00260.g14031 Scf00261.g14047 Scf00261.g14056 Scf00261.g14061 Scf00271.g14315 Scf00275.g14398 Scf00275.g14407 Scf00278.g14484 Scf00279.g14515 Scf00282.g14587 Scf00288.g14736 Scf00297.g14960 Scf00300.g14996 Scf00301.g15031 Scf00302.g15046 Scf00303.g15067 Scf00306.g15137 Scf00306.g15138 Scf00306.g15140
Scf00306.g15159 Scf00308.g15193 Scf00319.g15388 Scf00324.g15492 Scf00329.g15586 Scf00329.g15594 Scf00331.g15634 Scf00333.g15670 Scf00340.g15833 Scf00344.g15905 Scf00346.g15938 Scf00349.g16001 Scf00349.g16009 Scf00350.g16036 Scf00350.g16043 Scf00358.g16215 Scf00362.g16297 Scf00364.g16328 Scf00381.g16648 Scf00382.g16677 Scf00384.g16711 Scf00386.g16737 Scf00386.g16742 Scf00387.g16754 Scf00388.g16770
Scf00389.g16797 Scf00397.g16952 Scf00399.g16981 Scf00399.g16992 Scf00400.g17022 Scf00400.g17027 Scf00401.g17044 Scf00404.g17088 Scf00404.g17089 Scf00405.g17096 Scf00405.g17106 Scf00411.g17200 Scf00412.g17225 Scf00418.g17332 Scf00418.g17342 Scf00419.g17364 Scf00429.g17517 Scf00430.g17529 Scf00433.g17593 Scf00433.g17594 Scf00436.g17641 Scf00436.g17642 Scf00436.g17643 Scf00442.g17748 Scf00444.g17777
Scf00444.g17793 Scf00448.g17842 Scf00448.g17843 Scf00449.g17867 Scf00453.g17933 Scf00453.g17934 Scf00457.g18016 Scf00468.g18174 Scf00470.g18210 Scf00470.g18211 Scf00474.g18267 Scf00478.g18308 Scf00478.g18309 Scf00478.g18314 Scf00482.g18379 Scf00488.g18493 Scf00488.g18494 Scf00490.g18553 Scf00499.g18660 Scf00499.g18661 Scf00512.g18841 Scf00513.g18861 Scf00516.g18907 Scf00516.g18918 Scf00520.g18970
Scf00524.g19017 Scf00538.g19177 Scf00538.g19178 Scf00538.g19179 Scf00539.g19196 Scf00545.g19289 Scf00556.g19420 Scf00556.g19421 Scf00564.g19502 Scf00564.g19503 Scf00572.g19619 Scf00572.g19622 Scf00577.g19689 Scf00577.g19695 Scf00578.g19701 Scf00579.g19716 Scf00581.g19727 Scf00584.g19768 Scf00584.g19773 Scf00588.g19816 Scf00597.g19909 Scf00598.g19912 Scf00598.g19913 Scf00626.g20202 Scf00626.g20207
Scf00637.g20323 Scf00638.g20325 Scf00645.g20409 Scf00647.g20427 Scf00649.g20456 Scf00652.g20482 Scf00663.g20612 Scf00666.g20633 Scf00667.g20639 Scf00682.g20765 Scf00687.g20796 Scf00688.g20815 Scf00699.g20929 Scf00705.g20989 Scf00707.g21013 Scf00708.g21019 Scf00708.g21020 Scf00710.g21032 Scf00716.g21087 Scf00716.g21090 Scf00720.g21120 Scf00721.g21136 Scf00732.g21252 Scf00735.g21279 Scf00735.g21282
Scf00736.g21290 Scf00743.g21345 Scf00744.g21357 Scf00744.g21359 Scf00745.g21368 Scf00745.g21370 Scf00747.g21385 Scf00747.g21386 Scf00754.g21449 Scf00754.g21450 Scf00757.g21471 Scf00758.g21482 Scf00763.g21532 Scf00783.g21723 Scf00786.g21754 Scf00787.g21763 Scf00792.g21803 Scf00801.g21882 Scf00822.g22025 Scf00826.g22053 Scf00826.g22054 Scf00832.g22096 Scf00840.g22160 Scf00852.g22262 Scf00865.g22346
Scf00873.g22402 Scf00900.g22596 Scf00905.g22625 Scf00911.g22666 Scf00912.g22672 Scf00922.g22743 Scf00934.g22804 Scf00938.g22829 Scf00956.g22943 Scf00958.g22965 Scf00978.g23075 Scf00984.g23114 Scf00994.g23166 Scf01011.g23245 Scf01035.g23386 Scf01055.g23486 Scf01071.g23578 Scf01072.g23583 Scf01077.g23609 Scf01109.g23749 Scf01138.g23890 Scf01144.g23924 Scf01153.g23969 Scf01158.g23991 Scf01160.g24000
Scf01178.g24058 Scf01242.g24284 Scf01275.g24380 Scf01279.g24392 Scf01300.g24439 Scf01302.g24444 Scf01302.g24445 Scf01306.g24462 Scf01337.g24549 Scf01343.g24576 Scf01363.g24625 Scf01396.g24702 Scf01402.g24723 Scf01424.g24784 Scf01431.g24798 Scf01486.g24913 Scf01508.g24963 Scf01606.g25118 Scf01607.g25121 Scf01641.g25170 Scf01661.g25196 Scf01670.g25212 Scf01706.g25258 Scf01722.g25277 Scf01744.g25299
Scf01793.g25356 Scf01803.g25364 Scf01866.g25433 Scf01984.g25545 Scf02084.g25629 Scf02099.g25642 Scf02099.g25643 Scf02126.g25667 Scf02215.g25715 Scf02261.g25743 Scf02641.g25954 Scf02872.g26049 Scf02939.g26072 Scf03100.g26121 Scf03321.g26192 Scf03333.g26194 Scf03803.g26297 Scf03961.g26341 Scf04408.g26457
